A KEGG organism pathway
Organism: Flavobacterium cerinum (Prokaryotes > Bacteria > Bacteroidota > Flavobacterium)
Projected from a reference pathway through KEGG orthologs, so not all of it need apply to this organism.

Genes:
* rpoB (NOX80_00150): DNA-directed RNA polymerase subunit beta [K03043; EC 2.7.7.6]
* rpoC (NOX80_00145): DNA-directed RNA polymerase subunit beta' [K03046; EC 2.7.7.6]
* NOX80_07270: DNA-directed RNA polymerase subunit alpha [K03040; EC 2.7.7.6]

This pathway is RNA polymerase - Flavobacterium cerinum.
KEGG pathway fcu03020
Class: Genetic Information Processing > Transcription
